Siroheme biosynthesis in Burkholderia dolosa

Class: Porphyrin-containing compound metabolism. Proteins placed by automatic annotation (unreviewed entries).

Other members. Genes: cobA (I6K02_14605, A0A892I7P5), cobA (I6K02_02855, A0A892IAQ6), cobA (I6K02_16430, A0A892IF20)
